One subsystem of EMBL GEMs Streptomyces griseoplanus NRRL B 3064, a genome-scale metabolic model of Streptomyces griseoplanus NRRL B 3064: 12 reactions and 9 genes.
The model file names no subsystems; reactions are grouped by the subsystem or pathway that their identifiers have in BiGG, VMH, KEGG or MetaCyc, so a group may be only a fragment of its pathway.

1. Alpha amylase, EC 3.2.1.1
   Starch → Dextrin  (extracellular space)
   Genes: WP_055586382.1

2. Aldehyde dehydrogenase  propanal  NAD
   H2O + Nicotinamide adenine dinucleotide + Propanal → 2 H+ + Nicotinamide adenine dinucleotide - reduced + Propionate (n-C3:0)  (cytosol)
   Genes: WP_055588280.1

3. Aldehyde dehydrogenase  aminoacetaldehyde  NAD
   H2O + Nicotinamide adenine dinucleotide + Aminoacetaldehyde → Glycine + H+ + Nicotinamide adenine dinucleotide - reduced  (cytosol)
   Genes: WP_055588280.1

4. Aldehyde dehydrogenase  hexanal  NAD, EC 1.2.1.3, 1.2.1.36, 1.2.1.48
   H2O + Nicotinamide adenine dinucleotide + Hexanal → 2 H+ + Hexanoate (n-C6:0) + Nicotinamide adenine dinucleotide - reduced  (cytosol)
   Genes: WP_055588280.1

5. Arabinose reductase, EC 1.1.1.2, 1.1.1.21
   L-Arabinose + H+ + Nicotinamide adenine dinucleotide phosphate - reduced ⇌ Nicotinamide adenine dinucleotide phosphate + L Arabinitol  (cytosol)
   Genes: WP_055587220.1

6. Glucarate dehydratase, EC 4.2.1.40
   D-Glucarate → H2O + 5 Dehydro 4 deoxy D glucarate  (cytosol)
   Genes: WP_055589742.1

7. 5 dehydro 4 deoxyglucarate aldolase, EC 4.1.2.20
   5 Dehydro 4 deoxy D glucarate → Pyruvate + 2 Hydroxy 3 oxopropanoate  (cytosol)

8. 2 hydroxy 3 oxopropionate reductase  NAD, EC 1.1.1, 1.1.1.60
   (R)-Glycerate + Nicotinamide adenine dinucleotide ⇌ H+ + Nicotinamide adenine dinucleotide - reduced + 2 Hydroxy 3 oxopropanoate  (cytosol)
   Genes: WP_055588986.1

9. Glyoxalate carboligase, EC 4.1.1.47
   2 Glyoxylate + H+ → CO2 + 2 Hydroxy 3 oxopropanoate  (cytosol)
   Genes: WP_055587956.1

10. Alpha N arabinofuranosidase
   3 H2O + Alpha L Arabinan → 3 L-Arabinose  (extracellular space)
   Genes: WP_055589000.1 or WP_055591386.1

11. B phosphoglucomutase, EC 5.4.2.6
   Beta D glucose 6 phosphate ⇌ Beta D Glucose 1 phosphate  (cytosol)

12. Salicin 6 phosphate glucohydrolase, EC 3.2.1.86
   H2O + Salicin 6-phosphate → D-Glucose 6-phosphate + 2 Hydroxymethyl phenol  (cytosol)
   Genes: WP_055587046.1

Genes: WP_055586382.1, WP_055588280.1, WP_055587220.1, WP_055589742.1, WP_055587956.1, WP_055588986.1, WP_055589000.1, WP_055591386.1, WP_055587046.1

Subsystem: Carbohydrates and related molecules